Limonene and pinene degradation in Mycobacterium heraklionense
Subsystem of 512402.5 (emmamglass/ProbioticsAndWomensHealth), a genome-scale metabolic model of Mycobacterium heraklionense. It holds 10 reactions and 62 genes.
The model file names no subsystems; reactions are grouped by the subsystem or pathway that their identifiers have in BiGG, VMH, KEGG or MetaCyc, so a group may be only a fragment of its pathway.
Identifiers like paut:Pdca_38290 are KEGG genes, often of other species, which seem to stand in for this genome's matching genes.

1. 4-isopropenyl-7-methyloxepan-2-one lactonohydrolase (rxn14136_c), EC 3.1.1.83
   (4S,7R)-4-Isopropenyl-7-methyl-2-oxo-oxepanone + H2O → (3S)-6-Hydroxy-3-isopropenyl-heptanoate + H+  (cytosol)
   Genes: paut:Pdca_38290 or lmoi:VV02_16325 or cai:Caci_2071 or mmin:MMIN_25350 or dsu:Dsui_1821 or brc:BCCGELA001_30945 or pseq:AD006_00085 or mid:MIP_04719 or rpy:Y013_23075 or mmin:MMIN_32070 or lmoi:VV02_08280

2. Aldehyde:NAD+ oxidoreductase (rxn04234_c), EC 1.2.1.3
   Perillaldehyde + H2O + NAD ⇌ Perillic acid + NADH + 2 H+  (cytosol)
   Genes: fri:FraEuI1c_3336 or mhib:MHIB_30020 or mmin:MMIN_19340 or rhod:AOT96_30700 or sld:T261_0279 or mjd:JDM601_1113 or mter:4434518_03495 or mhib:MHIB_27880 or mter:4434518_02712 or lbj:LBJ_0465 or mjd:JDM601_3478 or mjd:JDM601_3365

3. cis-2-Methyl-5-isopropylhexa-2,5-dienoyl-CoA hydro-lyase (rxn04274_c), EC 4.2.1.17
   cis-2-Methyl-5-isopropylhexa-2,5-dienoyl-CoA + H2O ⇌ 3-Hydroxy-2,6-dimethyl-5-methylene-heptanoyl-CoA  (cytosol)
   Genes: mter:4434518_01002 or mchi:AN480_23360 or mhas:MHAS_00736 or mhib:MHIB_18600 or mhib:MHIB_01990 or mmin:MMIN_26600 or amyb:BKN51_03570 or mcht:MCHIJ_42380 or mmin:MMIN_24750 or mmae:MMARE11_45860 or mmin:MMIN_15090 or mmin:MMIN_12280 or mhib:MHIB_08750 or mhib:MHIB_20030 or mmin:MMIN_23510 or mmin:MMIN_24370 or mter:4434518_02165 or mjd:JDM601_3394 or mhib:MHIB_02380 or mter:4434518_03383 or mmin:MMIN_04740 or mter:4434518_03490 or mhib:MHIB_30470 or sdf:ACG33_12435 or mjd:JDM601_0709 or mhib:MHIB_06530 or mhib:MHIB_02690 or mmin:MMIN_11520 or mhib:MHIB_02280 or mjd:JDM601_0925

4. trans-2-Methyl-5-isopropylhexa-2,5-dienoyl-CoA hydro-lyase (rxn04275_c), EC 4.2.1.17
   trans-2-Methyl-5-isopropylhexa-2,5-dienoyl-CoA + H2O ⇌ 3-Hydroxy-2,6-dimethyl-5-methylene-heptanoyl-CoA  (cytosol)
   Genes: mter:4434518_01002 or mchi:AN480_23360 or mhas:MHAS_00736 or mhib:MHIB_18600 or mhib:MHIB_01990 or mmin:MMIN_26600 or amyb:BKN51_03570 or mcht:MCHIJ_42380 or mmin:MMIN_24750 or mmae:MMARE11_45860 or mmin:MMIN_15090 or mmin:MMIN_12280 or mhib:MHIB_08750 or mhib:MHIB_20030 or mmin:MMIN_23510 or mmin:MMIN_24370 or mter:4434518_02165 or mjd:JDM601_3394 or mhib:MHIB_02380 or mter:4434518_03383 or mmin:MMIN_04740 or mter:4434518_03490 or mhib:MHIB_30470 or sdf:ACG33_12435 or mjd:JDM601_0709 or mhib:MHIB_06530 or mhib:MHIB_02690 or mmin:MMIN_11520 or mhib:MHIB_02280 or mjd:JDM601_0925

5. limonene,NADPH:oxygen oxidoreductase (rxn16230_c), EC 1.14.13.107
   (+)-Limonene + NADPH + O2 + H+ → Limonene oxide + H2O + NADP  (cytosol)
   Genes: mhib:MHIB_31620 or src:M271_44285 or sesp:BN6_21310 or amyb:BKN51_26440 or mmin:MMIN_12950 or sct:SCAT_0119 or mche:BB28_02480

6. (S)-limonene,NADH:oxygen oxidoreductase (rxn16222_c), EC 1.14.13.107
   Limonene + NADH + O2 + H+ → (4S)-Limonene-1,2-epoxide + H2O + NAD  (cytosol)
   Genes: mhib:MHIB_31620 or src:M271_44285 or sesp:BN6_21310 or amyb:BKN51_26440 or mmin:MMIN_12950 or sct:SCAT_0119 or mche:BB28_02480

7. Limonene 1,2-Monooxygenase (rxn04264_c), EC 1.14.13.107
   NADH + O2 + H+ + (+)-Limonene → H2O + NAD + Limonene oxide  (cytosol)
   Genes: mhib:MHIB_31620 or src:M271_44285 or sesp:BN6_21310 or amyb:BKN51_26440 or mmin:MMIN_12950 or sct:SCAT_0119 or mche:BB28_02480

8. (S)-limonene,NADPH:oxygen oxidoreductase (rxn16226_c), EC 1.14.13.107
   NADPH + O2 + H+ + Limonene → H2O + NADP + (4S)-Limonene-1,2-epoxide  (cytosol)
   Genes: mhib:MHIB_31620 or src:M271_44285 or sesp:BN6_21310 or amyb:BKN51_26440 or mmin:MMIN_12950 or sct:SCAT_0119 or mche:BB28_02480

9. limonene-1,2-epoxide hydrolase (rxn16224_c), EC 3.3.2.8
   (1R,2R,4S)-1-methyl-4-(prop-1-en-2-yl)cyclohexane-1,2-diol → H2O + (4S)-Limonene-1,2-epoxide  (cytosol)
   Genes: mhib:MHIB_19360 or nfr:ERS450000_05723

10. limonene-1,2-epoxide hydrolase (rxn04034_c), EC 3.3.2.8
   Limonene-1,2-diol → Limonene oxide + H2O  (cytosol)
   Genes: mhib:MHIB_19360 or nfr:ERS450000_05723